AGORA2 Corynebacterium striatum ATCC 6940: Glycerophospholipid metabolism
Organism: Corynebacterium striatum ATCC 6940
128 reactions and 15 genes.

1. 1-tetradecanoyl-sn-glycerol 3-phosphate O-acyltransferase (n-C12:0), EC 2.3.1.51
   1-acyl-sn-glycerol 3-phosphate(2-) + Dodecanoyl-ACP (n-C12:0ACP) => acyl carrier protein + 1,2-didodecanoyl-sn-glycerol 3-phosphate  (cytosol)
   Genes: g.1991.peg.177 or g.1991.peg.1598

2. 2-methylbutanoyl-CoA[acyl-carrier-protein] transferase, EC 2.3.1.180
   2-methylbutanoyl-CoA(4-) + acyl carrier protein <=> 2-methylbutanoyl-ACP,2-methylbutyryl-ACP + Coenzyme A  (cytosol)
   Genes: g.1991.peg.666

3. 14-methyl-hexa-decanoyl-ACP[acyl-carrier-protein] transferase, EC 2.3.1.180
   14-methyl-hexa-decanoyl-ACP + Coenzyme A <=> acyl carrier protein + fa12coa,Anteiso-C17:0 CoA Anteisoheptadecanoyl-CoA  (cytosol)
   Genes: g.1991.peg.666

4. 12-methyl-tetra-decanoyl-ACP[acyl-carrier-protein] transferase, EC 2.3.1.180
   12-methyl-tetra-decanoyl-ACP + Coenzyme A <=> acyl carrier protein + fa4coa,Anteiso-C15:0 CoA Anteisopentadecanoyl-CoA  (cytosol)
   Genes: g.1991.peg.666

5. 2-methylpropionyl-CoA[acyl-carrier-protein] transferase, EC 2.3.1.180
   acyl carrier protein + isobutyryl-CoA(4-) <=> 2-methylpropionyl-ACP,isobutyryl-ACP + Coenzyme A  (cytosol)
   Genes: g.1991.peg.666

6. 14-methyl-pentadecanoyl-ACP[acyl-carrier-protein] transferase, EC 2.3.1.180
   14-methyl-pentadecanoyl-ACP + Coenzyme A <=> acyl carrier protein + fa6coa,Iso-C16:0 CoA Isohexadecanoyl-CoA  (cytosol)
   Genes: g.1991.peg.666

7. 15-methyl-hexa-decanoyl-ACP[acyl-carrier-protein] transferase, EC 2.3.1.180
   15-methyl-hexa-decanoyl-ACP + Coenzyme A <=> acyl carrier protein + fa11coa, Iso-C17:0 CoA Isoheptadecanoyl-CoA  (cytosol)
   Genes: g.1991.peg.666

8. 13-methyl-tetra-decanoyl-ACP[acyl-carrier-protein] transferase, EC 2.3.1.180
   13-methyl-tetra-decanoyl-ACP + Coenzyme A <=> acyl carrier protein + fa3coa,Iso-C15:0 CoA Isopentadecanoyl-CoA  (cytosol)
   Genes: g.1991.peg.666

9. 12-methyl-tridecanoyl-ACP[acyl-carrier-protein] transferase, EC 2.3.1.180
   12-methyl-tridecanoyl-ACP + Coenzyme A <=> acyl carrier protein + fa1coa,Iso-C14:0 CoA Isotetradecanoyl-CoA  (cytosol)
   Genes: g.1991.peg.666

10. 3-methylbutanoyl-CoA[acyl-carrier-protein] transferase, EC 2.3.1.180
   acyl carrier protein + Isovaleryl-CoA <=> 3-methylbutanoyl-ACP,isovaleryl-ACP + Coenzyme A  (cytosol)
   Genes: g.1991.peg.666

11. hexadecanoyl-ACP[acyl-carrier-protein] transferase, EC 2.3.1.180
   Coenzyme A + Palmitoyl-ACP (n-C16:0ACP) <=> acyl carrier protein + Palmitoyl-CoA (n-C16:0CoA)  (cytosol)
   Genes: g.1991.peg.666

12. stearyl-ACP[acyl-carrier-protein] transferase, EC 2.3.1.180
   Coenzyme A + Octadecanoyl-ACP (n-C18:0ACP) <=> acyl carrier protein + Stearoyl-CoA (n-C18:0CoA)  (cytosol)
   Genes: g.1991.peg.666

13. tetradecanoyl-ACP[acyl-carrier-protein] transferase, EC 2.3.1.180
   Coenzyme A + Myristoyl-ACP (n-C14:0ACP) <=> acyl carrier protein + Tetradecanoyl-CoA (n-C14:0CoA)  (cytosol)
   Genes: g.1991.peg.666

14. myristoyl-1-acylglycerol-3-phosphate O-acyltransferase, EC 2.3.1.51
   1-tetradecanoyl-sn-glycerol 3-phosphate + Tetradecanoyl-CoA (n-C14:0CoA) => Coenzyme A + 1,2-ditetradecanoyl-sn-glycerol 3-phosphate  (cytosol)
   Genes: g.1991.peg.177 or g.1991.peg.1598

15. CDP-diacylglycerol synthetase (n-C14:0), EC 2.7.7.41
   CTP + proton + 1,2-ditetradecanoyl-sn-glycerol 3-phosphate => CDP-1,2-ditetradecanoylglycerol + Diphosphate  (cytosol)
   Genes: g.1991.peg.2421

16. Phosphatidylglycerol synthase (n-C14:0), EC 2.7.8.5
   CDP-1,2-ditetradecanoylglycerol + Glycerol 3-phosphate => CMP + proton + Phosphatidylglycerophosphate (ditetradecanoyl, n-C14:0)  (cytosol)
   Genes: g.1991.peg.2395 or g.1991.peg.2313

17. stearoyl-1-acylglycerol-3-phosphate O-acyltransferase, EC 2.3.1.51
   1-octadecanoyl-sn-glycerol 3-phosphate + Stearoyl-CoA (n-C18:0CoA) => Coenzyme A + 1,2-dioctadecanoyl-sn-glycerol 3-phosphate  (cytosol)
   Genes: g.1991.peg.177 or g.1991.peg.1598

18. CDP-diacylglycerol synthetase (n-C18:0), EC 2.7.7.41
   CTP + proton + 1,2-dioctadecanoyl-sn-glycerol 3-phosphate => CDP-1,2-dioctadecanoylglycerol + Diphosphate  (cytosol)
   Genes: g.1991.peg.2421

19. Phosphatidylglycerol synthase (n-C18:0), EC 2.7.8.5
   CDP-1,2-dioctadecanoylglycerol + Glycerol 3-phosphate => CMP + proton + Phosphatidylglycerophosphate (dioctadecanoyl, n-C18:0)  (cytosol)
   Genes: g.1991.peg.2395 or g.1991.peg.2313

20. phosphatidylglycerol phosphate phosphatase (n-C18:0), EC 3.1.3.27
   Water + Phosphatidylglycerophosphate (dioctadecanoyl, n-C18:0) => Phosphatidylglycerol (dioctadecanoyl, n-C18:0) + hydrogenphosphate  (cytosol)

21. stearoyl-cardiolipin synthase, EC 2.7.8.-
   2 Phosphatidylglycerol (dioctadecanoyl, n-C18:0) <=> cardiolipin (tetraoctadecanoyl, n-C18:0) + Glycerol  (cytosol)
   Genes: g.1991.peg.929

22. myristoyl-cardiolipin synthase, EC 2.7.8.-
   2 Phosphatidylglycerol (ditetradecanoyl, n-C14:0) <=> cardiolipin (tetratetradecanoyl, n-C14:0) + Glycerol  (cytosol)
   Genes: g.1991.peg.929

23. palmitoyl-cardiolipin synthase, EC 2.7.8.-
   2 Phosphatidylglycerol (dihexadecanoyl, n-C16:0) <=> cardiolipin (tetrahexadecanoyl, n-C16:0) + Glycerol  (cytosol)
   Genes: g.1991.peg.929

24. anteisopentadecanoyl-cardiolipin synthase, EC 2.7.8.-
   2 Phosphatidylglycerol (12-methyl-tetradecanoyl, anteiso-C15) <=> cardiolipin (12-methyl-tetradecanoyl, anteiso-C15) + Glycerol  (cytosol)
   Genes: g.1991.peg.929

25. anteisoheptadecanoyl-cardiolipin synthase, EC 2.7.8.-
   2 Phosphatidylglycerol (14-methyl-hexadecanoyl, anteiso-C17) <=> cardiolipin (14-methyl-hexadecanoyl, anteiso-C17) + Glycerol  (cytosol)
   Genes: g.1991.peg.929

26. isotetradecanoyl-cardiolipin synthase, EC 2.7.8.-
   2 Phosphatidylglycerol (12-methyltridecanoyl, iso-C14) <=> cardiolipin (12-methyl-tridecanoyl, iso-C14) + Glycerol  (cytosol)
   Genes: g.1991.peg.929

27. isopentadecanoyl-cardiolipin synthase, EC 2.7.8.-
   2 Phosphatidylglycerol (13-methyltetradecanoyl, iso-C15) <=> cardiolipin (13-methyl-tetradecanoyl, iso-C15) + Glycerol  (cytosol)
   Genes: g.1991.peg.929

28. isohexadecanoyl-cardiolipin synthase, EC 2.7.8.-
   2 Phosphatidylglycerol (14-methylpentadecanoyl, iso-C16) <=> cardiolipin (14-methyl-pentadecanoyl, iso-C16) + Glycerol  (cytosol)
   Genes: g.1991.peg.929

29. isoheptadecanoyl-cardiolipin synthase, EC 2.7.8.-
   2 Phosphatidylglycerol (15-methyl-hexadecanoyl, iso-C17) <=> cardiolipin (15-methyl-hexadecanoyl, iso-C17) + Glycerol  (cytosol)
   Genes: g.1991.peg.929

30. Glycerol Kinase, EC 2.7.1.30
   ATP + Glycerol => ADP + Glycerol 3-phosphate + proton  (cytosol)
   Genes: g.1991.peg.13

31. glycerol-3-phosphate acyltransferase (C18:0), EC 2.3.1.15
   Glycerol 3-phosphate + Octadecanoyl-ACP (n-C18:0ACP) => 1-octadecanoyl-sn-glycerol 3-phosphate + acyl carrier protein  (cytosol)

32. 1-octadecanoyl-sn-glycerol 3-phosphate O-acyltransferase (n-C18:0), EC 2.3.1.51
   1-octadecanoyl-sn-glycerol 3-phosphate + Octadecanoyl-ACP (n-C18:0ACP) => acyl carrier protein + 1,2-dioctadecanoyl-sn-glycerol 3-phosphate  (cytosol)
   Genes: g.1991.peg.1598 or g.1991.peg.177

33. Lysophospholipase L1 (2-acylglycerophosphotidate, n-C18:0), EC 3.1.1.5
   1-octadecanoyl-sn-glycerol 3-phosphate + Water => Glycerol 3-phosphate + proton + octadecanoate (n-C18:0)  (cytosol)
   Genes: g.1991.peg.2305

34. anteisoheptadecanoyl-glycerol-3-phosphate O-acyltransferase, EC 2.3.1.15
   fa12coa,Anteiso-C17:0 CoA Anteisoheptadecanoyl-CoA + Glycerol 3-phosphate => 1-anteisoheptadecanoyl-sn-glycerol 3-phosphate (14-methyl-hexadecanoyl, anteiso-C17) + Coenzyme A  (cytosol)

35. anteisoheptadecanoyl-1-acylglycerol-3-phosphate O-acyltransferase, EC 2.3.1.51
   1-anteisoheptadecanoyl-sn-glycerol 3-phosphate (14-methyl-hexadecanoyl, anteiso-C17) + fa12coa,Anteiso-C17:0 CoA Anteisoheptadecanoyl-CoA => Coenzyme A + 1,2-dianteisoheptadecanoyl-sn-glycerol 3-phosphate (14-methyl-hexadecanoyl, anteiso-C17)  (cytosol)
   Genes: g.1991.peg.1598 or g.1991.peg.177

36. anteisoheptadecanoyl-phosphatidate cytidylyltransferase, EC 2.7.7.41
   CTP + proton + 1,2-dianteisoheptadecanoyl-sn-glycerol 3-phosphate (14-methyl-hexadecanoyl, anteiso-C17) => CDP-1,2-dianteisoheptadecanoylglycerol (14-methyl-hexadecanoyl, anteiso-C17) + Diphosphate  (cytosol)
   Genes: g.1991.peg.2421

37. anteisoheptadecanoyl-CDPdiacylglycerolsn-glycerol-3-phosphate 3-phosphatidyltransferase, EC 2.7.8.5
   CDP-1,2-dianteisoheptadecanoylglycerol (14-methyl-hexadecanoyl, anteiso-C17) + Glycerol 3-phosphate => CMP + proton + Phosphatidylglycerophosphate (14-methyl-hexadecanoyl, anteiso-C17)  (cytosol)
   Genes: g.1991.peg.2395 or g.1991.peg.2313

38. anteisoheptadecanoyl-Phosphatidylglycerophosphate phosphohydrolase, EC 3.1.3.27
   Water + Phosphatidylglycerophosphate (14-methyl-hexadecanoyl, anteiso-C17) => Phosphatidylglycerol (14-methyl-hexadecanoyl, anteiso-C17) + hydrogenphosphate  (cytosol)

39. anteisoheptadecanoyl-CDPdiacylglycerol-serine O-phosphatidyltransferase, EC 2.7.8.8
   CDP-1,2-dianteisoheptadecanoylglycerol (14-methyl-hexadecanoyl, anteiso-C17) + L-serine => CMP + proton + Phosphatidylserine (14-methyl-hexadecanoyl, anteiso-C17)  (cytosol)

40. anteisoheptadecanoyl-phosphatidylserine decarboxylase, EC 4.1.1.65
   proton + Phosphatidylserine (14-methyl-hexadecanoyl, anteiso-C17) => Carbon dioxide + Phosphatidylethanolamine (14-methyl-hexadecanoyl, anteiso-C17)  (cytosol)

41. isoheptadecanoyl-glycerol-3-phosphate O-acyltransferase, EC 2.3.1.15
   Glycerol 3-phosphate + fa11coa, Iso-C17:0 CoA Isoheptadecanoyl-CoA => 1-isoheptadecanoyl-sn-glycerol 3-phosphate (15-methyl-hexadecanoyl, iso-C17) + Coenzyme A  (cytosol)

42. isoheptadecanoyl-1-acylglycerol-3-phosphate O-acyltransferase, EC 2.3.1.51
   1-isoheptadecanoyl-sn-glycerol 3-phosphate (15-methyl-hexadecanoyl, iso-C17) + fa11coa, Iso-C17:0 CoA Isoheptadecanoyl-CoA => Coenzyme A + 1,2-diisoheptadecanoyl-sn-glycerol 3-phosphate (15-methyl-hexadecanoyl, iso-C17)  (cytosol)
   Genes: g.1991.peg.177 or g.1991.peg.1598

43. isoheptadecanoyl-phosphatidate cytidylyltransferase, EC 2.7.7.41
   CTP + proton + 1,2-diisoheptadecanoyl-sn-glycerol 3-phosphate (15-methyl-hexadecanoyl, iso-C17) => CDP-1,2-diisoheptadecanoylglycerol (15-methyl-hexadecanoyl, iso-C17) + Diphosphate  (cytosol)
   Genes: g.1991.peg.2421

44. isoheptadecanoyl-CDPdiacylglycerolsn-glycerol-3-phosphate 3-phosphatidyltransferase, EC 2.7.8.5
   CDP-1,2-diisoheptadecanoylglycerol (15-methyl-hexadecanoyl, iso-C17) + Glycerol 3-phosphate => CMP + proton + Phosphatidylglycerophosphate (15-methyl-hexadecanoyl, iso-C17)  (cytosol)
   Genes: g.1991.peg.2395 or g.1991.peg.2313

45. isoheptadecanoyl-Phosphatidylglycerophosphate phosphohydrolase, EC 3.1.3.27
   Water + Phosphatidylglycerophosphate (15-methyl-hexadecanoyl, iso-C17) => Phosphatidylglycerol (15-methyl-hexadecanoyl, iso-C17) + hydrogenphosphate  (cytosol)

46. isoheptadecanoyl-CDPdiacylglycerol-serine O-phosphatidyltransferase, EC 2.7.8.8
   CDP-1,2-diisoheptadecanoylglycerol (15-methyl-hexadecanoyl, iso-C17) + L-serine => CMP + proton + Phosphatidylserine (15-methyl-hexadecanoyl, iso-C17)  (cytosol)

47. isoheptadecanoyl-phosphatidylserine decarboxylase, EC 4.1.1.65
   proton + Phosphatidylserine (15-methyl-hexadecanoyl, iso-C17) => Carbon dioxide + Phosphatidylethanolamine (15-methyl-hexadecanoyl, iso-C17)  (cytosol)

48. glycerol-3-phosphate cytidylyltransferase, EC 2.7.7.39
   CTP + Glycerol 3-phosphate + proton => CDPglycerol + Diphosphate  (cytosol)

49. Glycerol-3-Phosphate Dehydrogenase (NAD), EC 1.1.1.94
   Glycerol 3-phosphate + Nicotinamide adenine dinucleotide <=> Dihydroxyacetone phosphate + proton + Nicotinamide adenine dinucleotide - reduced  (cytosol)
   Genes: g.1991.peg.1617 or g.1991.peg.1617

50. Alkaline Phosphatase, EC 3.1.3.1
   Dihydroxyacetone phosphate + Water => glycerone + hydrogenphosphate  (cytosol)
   Genes: g.1991.peg.627 or g.1991.peg.1523

51. glycerol-3-phosphate dehydrogenase (NADP), EC 1.1.1.94
   Glycerol 3-phosphate + Nicotinamide adenine dinucleotide phosphate => Dihydroxyacetone phosphate + proton + Nicotinamide adenine dinucleotide phosphate - reduced  (cytosol)
   Genes: g.1991.peg.1617 or g.1991.peg.1617

52. glycerol 3 phosphate dehydrogenase FAD irreversible
   Flavin adenine dinucleotide oxidized + Glycerol 3-phosphate => Dihydroxyacetone phosphate + Flavin adenine dinucleotide reduced  (cytosol)
   Genes: g.1991.peg.859

53. Phosphatidylglycerol synthase (n-C12:0), EC 2.7.8.5
   CDP-1,2-didodecanoylglycerol + Glycerol 3-phosphate => CMP + proton + Phosphatidylglycerophosphate (didodecanoyl, n-C12:0)  (cytosol)
   Genes: g.1991.peg.2313 or g.1991.peg.2395

54. Phosphatidylglycerol synthase (n-C14:1), EC 2.7.8.5
   CDP-1,2-ditetradec-7-enoylglycerol + Glycerol 3-phosphate => CMP + proton + Phosphatidylglycerophosphate (ditetradec-7-enoyl, n-C14:1)  (cytosol)
   Genes: g.1991.peg.2395 or g.1991.peg.2313

55. Phosphatidylglycerol synthase (n-C16:0), EC 2.7.8.5
   CDP-1,2-dihexadecanoylglycerol + Glycerol 3-phosphate => CMP + proton + Phosphatidylglycerophosphate (dihexadecanoyl, n-C16:0)  (cytosol)
   Genes: g.1991.peg.2395 or g.1991.peg.2313

56. Phosphatidylglycerol synthase (n-C16:1), EC 2.7.8.5
   CDP-1,2-dihexadec-9-enoylglycerol + Glycerol 3-phosphate => CMP + proton + Phosphatidylglycerophosphate (dihexadec-9-enoyl, n-C16:1)  (cytosol)
   Genes: g.1991.peg.2313 or g.1991.peg.2395

57. Phosphatidylglycerol synthase (n-C18:1), EC 2.7.8.5
   CDP-1,2-dioctadec-11-enoylglycerol + Glycerol 3-phosphate => CMP + proton + Phosphatidylglycerophosphate (dioctadec-11-enoyl, n-C18:1)  (cytosol)
   Genes: g.1991.peg.2395 or g.1991.peg.2313

58. anteisopentadecanoyl-CDPdiacylglycerolsn-glycerol-3-phosphate 3-phosphatidyltransferase, EC 2.7.8.5
   CDP-1,2-dianteisopentadecanoylglycerol (12-methyl-tetradecanoyl, anteiso-C15) + Glycerol 3-phosphate => CMP + proton + Phosphatidylglycerophosphate (12-methyl-tetradecanoyl, anteiso-C15)  (cytosol)
   Genes: g.1991.peg.2395 or g.1991.peg.2313

59. isotetradecanoyl-CDPdiacylglycerolsn-glycerol-3-phosphate 3-phosphatidyltransferase, EC 2.7.8.5
   CDP-1,2-diisotetradecanoylglycerol (12-methyl-tridecanoyl, iso-C14) + Glycerol 3-phosphate => CMP + proton + Phosphatidylglycerophosphate (12-methyltridecanoyl, iso-C14)  (cytosol)
   Genes: g.1991.peg.2313 or g.1991.peg.2395

60. isopentadecanoyl-CDPdiacylglycerolsn-glycerol-3-phosphate 3-phosphatidyltransferase, EC 2.7.8.5
   CDP-1,2-diisopentadecanoylglycerol (13-methyl-tetradecanoyl, iso-C15) + Glycerol 3-phosphate => CMP + proton + Phosphatidylglycerophosphate (13-methyltetradecanoyl, iso-C15)  (cytosol)
   Genes: g.1991.peg.2313 or g.1991.peg.2395

61. isohexadecanoyl-CDPdiacylglycerolsn-glycerol-3-phosphate 3-phosphatidyltransferase, EC 2.7.8.5
   CDP-1,2-diisohexadecanoylglycerol (14-methyl-pentadecanoyl, iso-C16) + Glycerol 3-phosphate => CMP + proton + Phosphatidylglycerophosphate (14-methylpentadecanoyl, iso-C16)  (cytosol)
   Genes: g.1991.peg.2395 or g.1991.peg.2313

62. Phosphatidylserine syntase (n-C18:0), EC 2.7.8.8
   CDP-1,2-dioctadecanoylglycerol + L-serine => CMP + proton + phosphatidylserine (dioctadecanoyl, n-C18:0)  (cytosol)

63. Phosphatidylserine decarboxylase (n-C18:0), EC 4.1.1.65
   proton + phosphatidylserine (dioctadecanoyl, n-C18:0) => Carbon dioxide + phosphatidylethanolamine (dioctadecanoyl, n-C18:0)  (cytosol)

64. palmitoyl-1-acylglycerol-3-phosphate O-acyltransferase, EC 2.3.1.51
   1-hexadecanoyl-sn-glycerol 3-phosphate + Palmitoyl-CoA (n-C16:0CoA) => Coenzyme A + 1,2-dihexadecanoyl-sn-glycerol 3-phosphate  (cytosol)
   Genes: g.1991.peg.177 or g.1991.peg.1598

65. CDP-diacylglycerol synthetase (n-C16:0), EC 2.7.7.41
   CTP + proton + 1,2-dihexadecanoyl-sn-glycerol 3-phosphate => CDP-1,2-dihexadecanoylglycerol + Diphosphate  (cytosol)
   Genes: g.1991.peg.2421

66. isotetradecanoyl-1-acylglycerol-3-phosphate O-acyltransferase, EC 2.3.1.51
   1-isotetradecanoyl-sn-glycerol 3-phosphate (12-methyl-tridecanoyl, iso-C14) + fa1coa,Iso-C14:0 CoA Isotetradecanoyl-CoA => Coenzyme A + proton + 1,2-diisotetradecanoyl-sn-glycerol 3-phosphate (12-methyl-tridecanoyl, iso-C14)  (cytosol)
   Genes: g.1991.peg.1598 or g.1991.peg.177

67. isotetradecanoyl-phosphatidate cytidylyltransferase, EC 2.7.7.41
   CTP + proton + 1,2-diisotetradecanoyl-sn-glycerol 3-phosphate (12-methyl-tridecanoyl, iso-C14) => CDP-1,2-diisotetradecanoylglycerol (12-methyl-tridecanoyl, iso-C14) + Diphosphate  (cytosol)
   Genes: g.1991.peg.2421

68. isopentadecanoyl-1-acylglycerol-3-phosphate O-acyltransferase, EC 2.3.1.51
   1-isopentadecanoyl-sn-glycerol 3-phosphate (13-methyl-tetradecanoyl, iso-C15) + fa3coa,Iso-C15:0 CoA Isopentadecanoyl-CoA => Coenzyme A + proton + 1,2-diisopentadecanoyl-sn-glycerol 3-phosphate (13-methyl-tetradecanoyl, iso-C15)  (cytosol)
   Genes: g.1991.peg.177 or g.1991.peg.1598

69. isopentadecanoyl-phosphatidate cytidylyltransferase, EC 2.7.7.41
   CTP + proton + 1,2-diisopentadecanoyl-sn-glycerol 3-phosphate (13-methyl-tetradecanoyl, iso-C15) => CDP-1,2-diisopentadecanoylglycerol (13-methyl-tetradecanoyl, iso-C15) + Diphosphate  (cytosol)
   Genes: g.1991.peg.2421

70. isohexadecanoyl-1-acylglycerol-3-phosphate O-acyltransferase, EC 2.3.1.51
   1-isohexadecanoyl-sn-glycerol 3-phosphate (14-methyl-pentadecanoyl, iso-C16) + fa6coa,Iso-C16:0 CoA Isohexadecanoyl-CoA => Coenzyme A + proton + 1,2-diisohexadecanoyl-sn-glycerol 3-phosphate (14-methyl-pentadecanoyl, iso-C16)  (cytosol)
   Genes: g.1991.peg.1598 or g.1991.peg.177

71. isohexadecanoyl-phosphatidate cytidylyltransferase, EC 2.7.7.41
   CTP + proton + 1,2-diisohexadecanoyl-sn-glycerol 3-phosphate (14-methyl-pentadecanoyl, iso-C16) => CDP-1,2-diisohexadecanoylglycerol (14-methyl-pentadecanoyl, iso-C16) + Diphosphate  (cytosol)
   Genes: g.1991.peg.2421

72. anteisopentadecanoyl-1-acylglycerol-3-phosphate O-acyltransferase, EC 2.3.1.51
   1-anteisopentadecanoyl-sn-glycerol 3-phosphate (12-methyl-tetradecanoyl, anteiso-C15) + fa4coa,Anteiso-C15:0 CoA Anteisopentadecanoyl-CoA => Coenzyme A + proton + 1,2-dianteisopentadecanoyl-sn-glycerol 3-phosphate (12-methyl-tetradecanoyl, anteiso-C15)  (cytosol)
   Genes: g.1991.peg.1598 or g.1991.peg.177

73. anteisopentadecanoyl-phosphatidate cytidylyltransferase, EC 2.7.7.41
   CTP + proton + 1,2-dianteisopentadecanoyl-sn-glycerol 3-phosphate (12-methyl-tetradecanoyl, anteiso-C15) => CDP-1,2-dianteisopentadecanoylglycerol (12-methyl-tetradecanoyl, anteiso-C15) + Diphosphate  (cytosol)
   Genes: g.1991.peg.2421

74. CDP-diacylglycerol synthetase (n-C12:0), EC 2.7.7.41
   CTP + proton + 1,2-didodecanoyl-sn-glycerol 3-phosphate => CDP-1,2-didodecanoylglycerol + Diphosphate  (cytosol)
   Genes: g.1991.peg.2421

75. 1-tetradecanoyl-sn-glycerol 3-phosphate O-acyltransferase (n-C14:0), EC 2.3.1.51
   1-tetradecanoyl-sn-glycerol 3-phosphate + Myristoyl-ACP (n-C14:0ACP) => acyl carrier protein + 1,2-ditetradecanoyl-sn-glycerol 3-phosphate  (cytosol)
   Genes: g.1991.peg.1598 or g.1991.peg.177

76. 1-tetradec-7-enoyl-sn-glycerol 3-phosphate O-acyltransferase (n-C14:1), EC 2.3.1.51
   1-tetradec-7-enoyl-sn-glycerol 3-phosphate + cis-tetradec-7-enoyl-[acyl-carrier protein] (n-C14:1) => acyl carrier protein + 1,2-ditetradec-7-enoyl-sn-glycerol 3-phosphate  (cytosol)
   Genes: g.1991.peg.1598 or g.1991.peg.177

77. CDP-diacylglycerol synthetase (n-C14:1), EC 2.7.7.41
   CTP + proton + 1,2-ditetradec-7-enoyl-sn-glycerol 3-phosphate => CDP-1,2-ditetradec-7-enoylglycerol + Diphosphate  (cytosol)
   Genes: g.1991.peg.2421

78. 1-hexadecanoyl-sn-glycerol 3-phosphate O-acyltransferase (n-C16:0), EC 2.3.1.51
   1-hexadecanoyl-sn-glycerol 3-phosphate + Palmitoyl-ACP (n-C16:0ACP) => acyl carrier protein + 1,2-dihexadecanoyl-sn-glycerol 3-phosphate  (cytosol)
   Genes: g.1991.peg.1598 or g.1991.peg.177

79. 1-hexadec-7-enoyl-sn-glycerol 3-phosphate O-acyltransferase (n-C16:1), EC 2.3.1.51
   1-hexadec-9-enoyl-sn-glycerol 3-phosphate + cis-hexadec-9-enoyl-[acyl-carrier protein] (n-C16:1) => acyl carrier protein + 1,2-dihexadec-9-enoyl-sn-glycerol 3-phosphate  (cytosol)
   Genes: g.1991.peg.1598 or g.1991.peg.177

80. CDP-diacylglycerol synthetase (n-C16:1), EC 2.7.7.41
   CTP + proton + 1,2-dihexadec-9-enoyl-sn-glycerol 3-phosphate => CDP-1,2-dihexadec-9-enoylglycerol + Diphosphate  (cytosol)
   Genes: g.1991.peg.2421

81. 1-octadec-7-enoyl-sn-glycerol 3-phosphate O-acyltransferase (n-C18:1), EC 2.3.1.51
   1-octadec-11-enoyl-sn-glycerol 3-phosphate + cis-octadec-11-enoyl-[acyl-carrier protein] (n-C18:1) => acyl carrier protein + 1,2-dioctadec-11-enoyl-sn-glycerol 3-phosphate  (cytosol)
   Genes: g.1991.peg.177 or g.1991.peg.1598

82. CDP-diacylglycerol synthetase (n-C18:1), EC 2.7.7.41
   CTP + proton + 1,2-dioctadec-11-enoyl-sn-glycerol 3-phosphate => CDP-1,2-dioctadec-11-enoylglycerol + Diphosphate  (cytosol)
   Genes: g.1991.peg.2421

83. 6-carboxyhexanoate-CoA ligase, EC 6.2.1.14
   ATP + Coenzyme A + Pimelate => AMP + Pimeloyl-CoA + Diphosphate  (cytosol)

84. Glycerophosphodiester Phosphodiesterase (Glycerophosphocholine), EC 3.1.4.2, 3.1.4.46
   sn-Glycero-3-phosphocholine + Water => Choline + Glycerol 3-phosphate + proton  (cytosol)
   Genes: g.1991.peg.418

85. Lysophospholipase L1 (2-acylglycerophosphotidate, n-C12:0), EC 3.1.1.5
   1-acyl-sn-glycerol 3-phosphate(2-) + Water => laurate + Glycerol 3-phosphate + proton  (cytosol)
   Genes: g.1991.peg.2305

86. Lysophospholipase L1 (2-acylglycerophosphotidate, n-C14:0), EC 3.1.1.5
   1-tetradecanoyl-sn-glycerol 3-phosphate + Water => Glycerol 3-phosphate + proton + tetradecanoate (n-C14:0)  (cytosol)
   Genes: g.1991.peg.2305

87. Lysophospholipase L1 (2-acylglycerophosphotidate, n-C14:1), EC 3.1.1.5
   1-tetradec-7-enoyl-sn-glycerol 3-phosphate + Water => Glycerol 3-phosphate + proton + tetradecenoate (n-C14:1)  (cytosol)
   Genes: g.1991.peg.2305

88. Lysophospholipase L1 (2-acylglycerophosphotidate, n-C16:0), EC 3.1.1.5
   1-hexadecanoyl-sn-glycerol 3-phosphate + Water => Glycerol 3-phosphate + proton + Hexadecanoate (n-C16:0)  (cytosol)
   Genes: g.1991.peg.2305

89. Lysophospholipase L1 (2-acylglycerophosphotidate, n-C16:1), EC 3.1.1.5
   1-hexadec-9-enoyl-sn-glycerol 3-phosphate + Water => Glycerol 3-phosphate + proton + Hexadecenoate (n-C16:1)  (cytosol)
   Genes: g.1991.peg.2305

90. Lysophospholipase L1 (2-acylglycerophosphotidate, n-C18:1), EC 3.1.1.5
   1-octadec-11-enoyl-sn-glycerol 3-phosphate + Water => Glycerol 3-phosphate + proton + octadecenoate (n-C18:1)  (cytosol)
   Genes: g.1991.peg.2305

91. Lysophospholipase L1 (2-acylglycerophosphoethanolamine, n-C12:0), EC 3.1.1.5
   1-Acyl-sn-glycero-3-phosphoethanolamine (n-C12:0) + Water => laurate + sn-Glycero-3-phosphoethanolamine + proton  (cytosol)
   Genes: g.1991.peg.2305

92. Glycerophosphodiester phosphodiesterase (Glycerophosphoethanolamine), EC 3.1.4.46
   sn-Glycero-3-phosphoethanolamine + Water => Ethanolamine + Glycerol 3-phosphate + proton  (cytosol)
   Genes: g.1991.peg.418

93. Lysophospholipase L1 (2-acylglycerophosphoethanolamine, n-C14:0), EC 3.1.1.5
   1-Acyl-sn-glycero-3-phosphoethanolamine (n-C14:0) + Water => sn-Glycero-3-phosphoethanolamine + proton + tetradecanoate (n-C14:0)  (cytosol)
   Genes: g.1991.peg.2305

94. Lysophospholipase L1 (2-acylglycerophosphoethanolamine, n-C14:1), EC 3.1.1.5
   1-Acyl-sn-glycero-3-phosphoethanolamine (n-C14:1) + Water => sn-Glycero-3-phosphoethanolamine + proton + tetradecenoate (n-C14:1)  (cytosol)
   Genes: g.1991.peg.2305

95. Lysophospholipase L1 (2-acylglycerophosphoethanolamine, n-C16:0), EC 3.1.1.5
   1-Acyl-sn-glycero-3-phosphoethanolamine (n-C16:0) + Water => sn-Glycero-3-phosphoethanolamine + proton + Hexadecanoate (n-C16:0)  (cytosol)
   Genes: g.1991.peg.2305

96. Lysophospholipase L1 (2-acylglycerophosphoethanolamine, n-C16:1), EC 3.1.1.5
   1-Acyl-sn-glycero-3-phosphoethanolamine (n-C16:1) + Water => sn-Glycero-3-phosphoethanolamine + proton + Hexadecenoate (n-C16:1)  (cytosol)
   Genes: g.1991.peg.2305

97. Lysophospholipase L1 (2-acylglycerophosphoethanolamine, n-C18:0), EC 3.1.1.5
   1-Acyl-sn-glycero-3-phosphoethanolamine (n-C18:0) + Water => sn-Glycero-3-phosphoethanolamine + proton + octadecanoate (n-C18:0)  (cytosol)
   Genes: g.1991.peg.2305

98. Lysophospholipase L1 (2-acylglycerophosphoethanolamine, n-C18:1), EC 3.1.1.5
   1-Acyl-sn-glycero-3-phosphoethanolamine (n-C18:1) + Water => sn-Glycero-3-phosphoethanolamine + proton + octadecenoate (n-C18:1)  (cytosol)
   Genes: g.1991.peg.2305

99. Lysophospholipase L1 (2-acylglycerophosphoglycerol, n-C12:0), EC 3.1.1.5
   1-Acyl-sn-glycero-3-phosphoglycerol (n-C12:0) + Water => laurate + Glycerophosphoglycerol + proton  (cytosol)
   Genes: g.1991.peg.2305

100. Glycerophosphodiester phosphodiesterase (Glycerophosphoglycerol), EC 3.1.4.46
   Glycerophosphoglycerol + Water => Glycerol 3-phosphate + Glycerol + proton  (cytosol)
   Genes: g.1991.peg.418

101. Lysophospholipase L1 (2-acylglycerophosphoglycerol, n-C14:0), EC 3.1.1.5
   1-Acyl-sn-glycero-3-phosphoglycerol (n-C14:0) + Water => Glycerophosphoglycerol + proton + tetradecanoate (n-C14:0)  (cytosol)
   Genes: g.1991.peg.2305

102. Lysophospholipase L1 (2-acylglycerophosphoglycerol, n-C14:1), EC 3.1.1.5
   1-Acyl-sn-glycero-3-phosphoglycerol (n-C14:1) + Water => Glycerophosphoglycerol + proton + tetradecenoate (n-C14:1)  (cytosol)
   Genes: g.1991.peg.2305

103. Lysophospholipase L1 (2-acylglycerophosphoglycerol, n-C16:0), EC 3.1.1.5
   1-Acyl-sn-glycero-3-phosphoglycerol (n-C16:0) + Water => Glycerophosphoglycerol + proton + Hexadecanoate (n-C16:0)  (cytosol)
   Genes: g.1991.peg.2305

104. Lysophospholipase L1 (2-acylglycerophosphoglycerol, n-C16:1), EC 3.1.1.5
   1-Acyl-sn-glycero-3-phosphoglycerol (n-C16:1) + Water => Glycerophosphoglycerol + proton + Hexadecenoate (n-C16:1)  (cytosol)
   Genes: g.1991.peg.2305

105. Lysophospholipase L1 (2-acylglycerophosphoglycerol, n-C18:0), EC 3.1.1.5
   1-Acyl-sn-glycero-3-phosphoglycerol (n-C18:0) + Water => Glycerophosphoglycerol + proton + octadecanoate (n-C18:0)  (cytosol)
   Genes: g.1991.peg.2305

106. Lysophospholipase L1 (2-acylglycerophosphoglycerol, n-C18:1), EC 3.1.1.5
   1-Acyl-sn-glycero-3-phosphoglycerol (n-C18:1) + Water => Glycerophosphoglycerol + proton + octadecenoate (n-C18:1)  (cytosol)
   Genes: g.1991.peg.2305

107. Lysophospholipase L2 (2-acylglycerophosphotidate, n-C12:0), EC 3.1.1.5
   2-dodecanoyl-sn-glycerol 3-phosphate + Water => laurate + Glycerol 3-phosphate + 2 proton  (cytosol)
   Genes: g.1991.peg.2305

108. Lysophospholipase L2 (2-acylglycerophosphotidate, n-C14:0), EC 3.1.1.5
   2-tetradecanoyl-sn-glycerol 3-phosphate + Water => Glycerol 3-phosphate + 2 proton + tetradecanoate (n-C14:0)  (cytosol)
   Genes: g.1991.peg.2305

109. Lysophospholipase L2 (2-acylglycerophosphotidate, n-C14:1), EC 3.1.1.5
   2-tetradec-7-enoyl-sn-glycerol 3-phosphate + Water => Glycerol 3-phosphate + 2 proton + tetradecenoate (n-C14:1)  (cytosol)
   Genes: g.1991.peg.2305

110. Lysophospholipase L2 (2-acylglycerophosphotidate, n-C16:0), EC 3.1.1.5
   2-hexadecanoyl-sn-glycerol 3-phosphate + Water => Glycerol 3-phosphate + 2 proton + Hexadecanoate (n-C16:0)  (cytosol)
   Genes: g.1991.peg.2305

111. Lysophospholipase L2 (2-acylglycerophosphotidate, n-C16:1), EC 3.1.1.5
   2-hexadec-9-enoyl-sn-glycerol 3-phosphate + Water => Glycerol 3-phosphate + 2 proton + Hexadecenoate (n-C16:1)  (cytosol)
   Genes: g.1991.peg.2305

112. Lysophospholipase L2 (2-acylglycerophosphotidate, n-C18:0), EC 3.1.1.5
   2-octadecanoyl-sn-glycerol 3-phosphate + Water => Glycerol 3-phosphate + 2 proton + octadecanoate (n-C18:0)  (cytosol)
   Genes: g.1991.peg.2305

113. Lysophospholipase L2 (2-acylglycerophosphotidate, n-C18:1), EC 3.1.1.5
   2-octadec-11-enoyl-sn-glycerol 3-phosphate + Water => Glycerol 3-phosphate + 2 proton + octadecenoate (n-C18:1)  (cytosol)
   Genes: g.1991.peg.2305

114. Lysophospholipase L2 (2-acylglycerophosphoethanolamine, n-C12:0), EC 3.1.1.5
   2-Acyl-sn-glycero-3-phosphoethanolamine (n-C12:0) + Water => laurate + sn-Glycero-3-phosphoethanolamine + proton  (cytosol)
   Genes: g.1991.peg.2305

115. Lysophospholipase L2 (2-acylglycerophosphoethanolamine, n-C14:0), EC 3.1.1.5
   2-Acyl-sn-glycero-3-phosphoethanolamine (n-C14:0) + Water => sn-Glycero-3-phosphoethanolamine + proton + tetradecanoate (n-C14:0)  (cytosol)
   Genes: g.1991.peg.2305

116. Lysophospholipase L2 (2-acylglycerophosphoethanolamine, n-C14:1), EC 3.1.1.5
   2-Acyl-sn-glycero-3-phosphoethanolamine (n-C14:1) + Water => sn-Glycero-3-phosphoethanolamine + proton + tetradecenoate (n-C14:1)  (cytosol)
   Genes: g.1991.peg.2305

117. Lysophospholipase L2 (2-acylglycerophosphoethanolamine, n-C16:0), EC 3.1.1.5
   2-Acyl-sn-glycero-3-phosphoethanolamine (n-C16:0) + Water => sn-Glycero-3-phosphoethanolamine + proton + Hexadecanoate (n-C16:0)  (cytosol)
   Genes: g.1991.peg.2305

118. Lysophospholipase L2 (2-acylglycerophosphoethanolamine, n-C16:1), EC 3.1.1.5
   2-Acyl-sn-glycero-3-phosphoethanolamine (n-C16:1) + Water => sn-Glycero-3-phosphoethanolamine + proton + Hexadecenoate (n-C16:1)  (cytosol)
   Genes: g.1991.peg.2305

119. Lysophospholipase L2 (2-acylglycerophosphoethanolamine, n-C18:0), EC 3.1.1.5
   2-Acyl-sn-glycero-3-phosphoethanolamine (n-C18:0) + Water => sn-Glycero-3-phosphoethanolamine + proton + octadecanoate (n-C18:0)  (cytosol)
   Genes: g.1991.peg.2305

120. Lysophospholipase L2 (2-acylglycerophosphoethanolamine, n-C18:1), EC 3.1.1.5
   2-Acyl-sn-glycero-3-phosphoethanolamine (n-C18:1) + Water => sn-Glycero-3-phosphoethanolamine + proton + octadecenoate (n-C18:1)  (cytosol)
   Genes: g.1991.peg.2305

121. Lysophospholipase L2 (2-acylglycerophosphoglycerol, n-C12:0), EC 3.1.1.5
   2-Acyl-sn-glycero-3-phosphoglycerol (n-C12:0) + Water => laurate + Glycerophosphoglycerol + proton  (cytosol)
   Genes: g.1991.peg.2305

122. Lysophospholipase L2 (2-acylglycerophosphoglycerol, n-C14:0), EC 3.1.1.5
   2-Acyl-sn-glycero-3-phosphoglycerol (n-C14:0) + Water => Glycerophosphoglycerol + proton + tetradecanoate (n-C14:0)  (cytosol)
   Genes: g.1991.peg.2305

123. Lysophospholipase L2 (2-acylglycerophosphoglycerol, n-C14:1), EC 3.1.1.5
   2-Acyl-sn-glycero-3-phosphoglycerol (n-C14:1) + Water => Glycerophosphoglycerol + proton + tetradecenoate (n-C14:1)  (cytosol)
   Genes: g.1991.peg.2305

124. Lysophospholipase L2 (2-acylglycerophosphoglycerol, n-C16:0), EC 3.1.1.5
   2-Acyl-sn-glycero-3-phosphoglycerol (n-C16:0) + Water => Glycerophosphoglycerol + proton + Hexadecanoate (n-C16:0)  (cytosol)
   Genes: g.1991.peg.2305

125. Lysophospholipase L2 (2-acylglycerophosphoglycerol, n-C16:1), EC 3.1.1.5
   2-Acyl-sn-glycero-3-phosphoglycerol (n-C16:1) + Water => Glycerophosphoglycerol + proton + Hexadecenoate (n-C16:1)  (cytosol)
   Genes: g.1991.peg.2305

126. Lysophospholipase L2 (2-acylglycerophosphoglycerol, n-C18:0), EC 3.1.1.5
   2-Acyl-sn-glycero-3-phosphoglycerol (n-C18:0) + Water => Glycerophosphoglycerol + proton + octadecanoate (n-C18:0)  (cytosol)
   Genes: g.1991.peg.2305

127. Lysophospholipase L2 (2-acylglycerophosphoglycerol, n-C18:1), EC 3.1.1.5
   2-Acyl-sn-glycero-3-phosphoglycerol (n-C18:1) + Water => Glycerophosphoglycerol + proton + octadecenoate (n-C18:1)  (cytosol)
   Genes: g.1991.peg.2305

128. Phosphoethanolamine Cytidyltransferase, EC 2.7.7.14
   CTP + O-phosphonatoethanaminium(1-) + proton => CDP-ethanolamine(1-) + Diphosphate  (cytosol)
   Genes: g.1991.peg.2356

Genes: g.1991.peg.666, g.1991.peg.177, g.1991.peg.1598, g.1991.peg.627, g.1991.peg.1523, g.1991.peg.929, g.1991.peg.2421, g.1991.peg.1617, g.1991.peg.859, g.1991.peg.13, g.1991.peg.418, g.1991.peg.2305, g.1991.peg.2356, g.1991.peg.2313, g.1991.peg.2395